Organism: Algicella marina 9Alg 56, genome GCF_009931615.1 (Alphaproteobacteria); 15 of 25 orthologous groups of one pathway present.

- TssA, Type VI secretion system cap component TssA/VasJ/EvfE, contains ImpA_N domain (COG3515): GO499_RS15920 (WP_161863101.1, 339 aa)
- TssB, Type VI secretion system sheath component TssB/VipA/Hcp2 (COG3516): GO499_RS15915 (WP_161863100.1, 173 aa)
- TssC, Type VI secretion system sheath component TssC/VipB (COG3517): GO499_RS15910 (WP_161863099.1, 495 aa)
- TssD, Type VI secretion system tube protein TssD/Hcp (COG3157): GO499_RS15905 (WP_161863098.1, 163 aa)
- TssE, Type VI secretion system baseplate component TssE (COG3518): GO499_RS15895 (WP_161863096.1, 165 aa)
- TssF, Type VI secretion system baseplate component TssF/VasA (COG3519): GO499_RS15890 (WP_161863095.1, 623 aa)
- TssG, Type VI secretion system baseplate component TssG (COG3520): GO499_RS15885 (WP_161863094.1, 338 aa)
- TssI, Type VI secretion system spike component VgrG/TssI (COG3501): GO499_RS15875 (WP_161863092.1, 679 aa), GO499_RS16560 (WP_161863218.1, 169 aa)
- TssK, Type VI secretion system baseplate component TssK/ImpJ/VasE (COG3522): GO499_RS15855 (WP_161863088.1, 446 aa)
- TssL, Type VI secretion system membrane component TssL/VasF/DotU (COG3455): GO499_RS15850 (WP_161864025.1, 474 aa)
- TssM, Type VI secretion system membrane component TssM/ImcF/VasK (COG3523): GO499_RS15845 (WP_161863087.1, 1187 aa)
- Fha1, Type VI secretion system component, contains N-terminal FHA domain (COG3456): GO499_RS15860 (WP_161863089.1, 435 aa)
- PAAR, Type VI secretion system tip component, contains N-terminal Pro-Ala-Ala-Arg (PAAR) domain (COG4104): GO499_RS15865 (WP_161863090.1, 95 aa)
- TagF, Type VI secretion system regulator TagF/ImpM/SciT (COG3913): GO499_RS15840 (WP_161863086.1, 225 aa)
- TagJ, Type VI secretion system component TagJ/ImpE (COG4455): GO499_RS15900 (WP_161863097.1, 267 aa)
Not found in this genome: TssJ (COG3521), TssN (COG6047), TssO (COG6048), TagO (COG6040), Tai4 (COG6045), Tsi6 (COG6042), Tsi6 (COG6043), TsiV (COG6046), Tae4 (COG6044), VasL (COG6041)

Pathway or system: Type VI secretion system.
